Pathway: Apoptosis - multiple species - Montipora capricornis (leaf plate montipora)
KEGG pathway mcaz04215
Organism: Montipora capricornis (leaf plate montipora) (Eukaryotes > Animals > other Eumetazoa > Cnidarians)
Projected from a reference pathway through KEGG orthologs, so not all of it need apply to this organism.
Only part of this genome's gene assignments is listed here.
Class: Cellular Processes > Cell growth and death

Interactions and regulation (reference wiring, genes placed by orthology):
- 138015990 [FADD] activates 138051463 [CASP8].
- 138051463 [CASP8] activates 138018912 [CASP7].
- 138038982 [BCL2L1] inhibits 138058901 [BAX] and 138042658 [BAK].
- 138015132 [NGFR]/138028543 [NGFR]/138051515 [NGFR] activates 138015990 [FADD].

Genes:
- 138058901: apoptosis regulator BAX [K02159]
- 138056755: caspase-3-like [K02187; EC 3.4.22.56]
- 138059385: caspase-8-like [K02187; EC 3.4.22.56]
- 138015990: FAS-associated death domain protein [K02373]
- 138038004: bcl-2-related ovarian killer protein-like [K02561]
- 138015132: tumor necrosis factor receptor superfamily member 16-like [K02583]
- 138028543: tumor necrosis factor receptor superfamily member 16-like isoform X1 [K02583]
- 138051515: tumor necrosis factor receptor superfamily member 16-like [K02583]
- 138018912: caspase 7 [K04397; EC 3.4.22.60]
- 138051463: caspase-1-like isoform X1 [K04398; EC 3.4.22.61]
- 138032090: mitogen-activated protein kinase 8/9/10 (c-Jun N-terminal kinase) [K04440; EC 2.7.11.24]
- 138038982: Bcl-2-like 1 (apoptosis regulator Bcl-X) [K04570]
- 138049216: beclin [K08334]
- 138042976: HtrA serine peptidase 2 [K08669; EC 3.4.21.108]
- 138024095: cytochrome c [K08738]
- 138025207: baculoviral IAP repeat-containing protein 6 (apollon) [K10586; EC 2.3.2.23]
- 138042658: Bcl-2 homologous antagonist/killer [K14021]
